Pathway: Lysine biosynthesis - Vibrio syngnathi
KEGG pathway vsy00300
Organism: Vibrio syngnathi (Prokaryotes > Bacteria > other Gammaproteobacteria > Vibrio)
The steps and any description are KEGG's general ones. This genome's genes are matched to them by orthology.
Class: Metabolism > Amino acid metabolism

Lysine biosynthesis, succinyl-DAP pathway, aspartate => lysine (module M00016, complete in this genome):
1. L-Aspartate => 4-Phospho-L-aspartate. ATP + L-Aspartate <=> ADP + 4-Phospho-L-aspartate (R00480, EC 2.7.2.4). Catalysed by aspartate kinase: lysC_1 (K08M4_05210), lysC_2 (K08M4_26480), K08M4_30440; bifunctional aspartokinase / homoserine dehydrogenase 1: thrA (K08M4_24880); bifunctional aspartokinase / homoserine dehydrogenase 2: metL (K08M4_02290).
2. 4-Phospho-L-aspartate => L-Aspartate 4-semialdehyde. L-Aspartate 4-semialdehyde + Orthophosphate + NADP+ <=> 4-Phospho-L-aspartate + NADPH + H+ (R02291, EC 1.2.1.11). Catalysed by aspartate-semialdehyde dehydrogenase: asd2 (K08M4_09060), asd1 (K08M4_09550).
3. L-Aspartate 4-semialdehyde => (2S,4S)-4-Hydroxy-2,3,4,5-tetrahydrodipicolinate. L-Aspartate 4-semialdehyde + Pyruvate <=> (2S,4S)-4-Hydroxy-2,3,4,5-tetrahydrodipicolinate + H2O (R10147, EC 4.3.3.7). Catalysed by 4-hydroxy-tetrahydrodipicolinate synthase: dapA (K08M4_22090).
4. (2S,4S)-4-Hydroxy-2,3,4,5-tetrahydrodipicolinate => 2,3,4,5-Tetrahydrodipicolinate. 2,3,4,5-Tetrahydrodipicolinate + NAD+ + H2O <=> (2S,4S)-4-Hydroxy-2,3,4,5-tetrahydrodipicolinate + NADH + H+ (R04198, EC 1.17.1.8). Catalysed by 4-hydroxy-tetrahydrodipicolinate reductase: dapB (K08M4_25100). Alternatively: 2,3,4,5-Tetrahydrodipicolinate + NADP+ + H2O <=> (2S,4S)-4-Hydroxy-2,3,4,5-tetrahydrodipicolinate + NADPH + H+ (R04199, EC 1.17.1.8). Catalysed by 4-hydroxy-tetrahydrodipicolinate reductase: dapB.
5. 2,3,4,5-Tetrahydrodipicolinate => N-Succinyl-2-L-amino-6-oxoheptanedioate. Succinyl-CoA + 2,3,4,5-Tetrahydrodipicolinate + H2O <=> CoA + N-Succinyl-2-L-amino-6-oxoheptanedioate (R04365, EC 2.3.1.117). Catalysed by 2,3,4,5-tetrahydropyridine-2,6-dicarboxylate N-succinyltransferase: dapD (K08M4_23290).
6. N-Succinyl-2-L-amino-6-oxoheptanedioate <=> N-Succinyl-LL-2,6-diaminoheptanedioate. N-Succinyl-LL-2,6-diaminoheptanedioate + 2-Oxoglutarate <=> N-Succinyl-2-L-amino-6-oxoheptanedioate + L-Glutamate (R04475, EC 2.6.1.17). Catalysed by acetylornithine/N-succinyldiaminopimelate aminotransferase: aruC (K08M4_02580).
7. N-Succinyl-LL-2,6-diaminoheptanedioate => LL-2,6-Diaminoheptanedioate. N-Succinyl-LL-2,6-diaminoheptanedioate + H2O <=> Succinate + LL-2,6-Diaminoheptanedioate (R02734, EC 3.5.1.18). Catalysed by succinyl-diaminopimelate desuccinylase: dapE_1 (K08M4_22050).
8. LL-2,6-Diaminoheptanedioate <=> meso-2,6-Diaminoheptanedioate (R02735, EC 5.1.1.7). Catalysed by diaminopimelate epimerase: dapF (K08M4_00840).
9. meso-2,6-Diaminoheptanedioate => L-Lysine. meso-2,6-Diaminoheptanedioate <=> L-Lysine + CO2 (R00451, EC 4.1.1.20). Catalysed by diaminopimelate decarboxylase: lysA (K08M4_00830).

Further reactions:
* 2-Oxoadipate <=> L-2-Aminoadipate. L-2-Aminoadipate + 2-Oxoglutarate <=> 2-Oxoadipate + L-Glutamate (R01939, EC 2.6.1.39). Catalysed by 2-aminoadipate transaminase: lysN (K08M4_42550).
* meso-2,6-Diaminoheptanedioate => UDP-N-acetylmuramoyl-L-alanyl-gamma-D-glutamyl-meso-2,6-diaminopimelate. ATP + UDP-N-acetylmuramoyl-L-alanyl-D-glutamate + meso-2,6-Diaminoheptanedioate <=> ADP + Orthophosphate + UDP-N-acetylmuramoyl-L-alanyl-gamma-D-glutamyl-meso-2,6-diaminopimelate (R02788, EC 6.3.2.13). Catalysed by UDP-N-acetylmuramoyl-L-alanyl-D-glutamate--2,6-diaminopimelate ligase: murE (K08M4_25230).
* UDP-N-acetylmuramoyl-L-alanyl-gamma-D-glutamyl-meso-2,6-diaminopimelate => UDP-N-acetylmuramoyl-L-alanyl-D-glutamyl-6-carboxy-L-lysyl-D-alanyl-D-alanine. ATP + UDP-N-acetylmuramoyl-L-alanyl-gamma-D-glutamyl-meso-2,6-diaminopimelate + D-Alanyl-D-alanine <=> ADP + Orthophosphate + UDP-N-acetylmuramoyl-L-alanyl-D-glutamyl-6-carboxy-L-lysyl-D-alanyl-D-alanine (R04617, EC 6.3.2.10). Catalysed by UDP-N-acetylmuramoyl-tripeptide--D-alanyl-D-alanine ligase: murF (K08M4_25220).
* L-Homoserine <=> L-Aspartate 4-semialdehyde. L-Homoserine + NAD+ <=> L-Aspartate 4-semialdehyde + NADH + H+ (R01773, EC 1.1.1.3). Catalysed by bifunctional aspartokinase / homoserine dehydrogenase 1: thrA; bifunctional aspartokinase / homoserine dehydrogenase 2: metL.
* L-Homoserine <=> L-Aspartate 4-semialdehyde. L-Homoserine + NADP+ <=> L-Aspartate 4-semialdehyde + NADPH + H+ (R01775, EC 1.1.1.3). Catalysed by bifunctional aspartokinase / homoserine dehydrogenase 1: thrA; bifunctional aspartokinase / homoserine dehydrogenase 2: metL.

Modules complete in this genome:
* Lysine biosynthesis, succinyl-DAP pathway, aspartate => lysine (M00016)
